A KEGG organism pathway
Organism: Brassica napus (rape) (Eukaryotes > Plants > Eudicots > Mustard family) (part 3 of 3)
Derived from the reference map by orthology, which does not show that the pathway is active here.

## Genes
- 125604994: large subunit 28S/25S ribosomal RNA [K01982]
- 125604995: large subunit 28S/25S ribosomal RNA [K01982]
- 125604996: large subunit 28S/25S ribosomal RNA [K01982]
- 125605045: large subunit 28S/25S ribosomal RNA [K01982]
- 125605046: large subunit 28S/25S ribosomal RNA [K01982]
- 125605047: large subunit 28S/25S ribosomal RNA [K01982]
- 125605048: large subunit 28S/25S ribosomal RNA [K01982]
- 125605054: large subunit 28S/25S ribosomal RNA [K01982]
- 125605055: large subunit 28S/25S ribosomal RNA [K01982]
- 125605056: large subunit 28S/25S ribosomal RNA [K01982]
- 125605064: large subunit 28S/25S ribosomal RNA [K01982]
- 125605065: large subunit 28S/25S ribosomal RNA [K01982]
- 125605071: large subunit 28S/25S ribosomal RNA [K01982]
- 125605073: large subunit 28S/25S ribosomal RNA [K01982]
- 125605076: large subunit 28S/25S ribosomal RNA [K01982]
- 125605098: large subunit 28S/25S ribosomal RNA [K01982]
- 125605102: large subunit 28S/25S ribosomal RNA [K01982]
- 125605120: large subunit 28S/25S ribosomal RNA [K01982]
- 125605121: large subunit 28S/25S ribosomal RNA [K01982]
- 125605126: large subunit 28S/25S ribosomal RNA [K01982]
- 125605127: large subunit 28S/25S ribosomal RNA [K01982]
- 125605141: large subunit 28S/25S ribosomal RNA [K01982]
- 125605142: large subunit 28S/25S ribosomal RNA [K01982]
- 125605143: large subunit 28S/25S ribosomal RNA [K01982]
- 125605144: large subunit 28S/25S ribosomal RNA [K01982]
- 125605145: large subunit 28S/25S ribosomal RNA [K01982]
- 125605162: large subunit 28S/25S ribosomal RNA [K01982]
- 125605163: large subunit 28S/25S ribosomal RNA [K01982]
- 125605164: large subunit 28S/25S ribosomal RNA [K01982]
- 125605165: large subunit 28S/25S ribosomal RNA [K01982]
- 125605166: large subunit 28S/25S ribosomal RNA [K01982]
- 125605167: large subunit 28S/25S ribosomal RNA [K01982]
- 125605168: large subunit 28S/25S ribosomal RNA [K01982]
- 125605169: large subunit 28S/25S ribosomal RNA [K01982]
- 125605174: large subunit 28S/25S ribosomal RNA [K01982]
- 125605178: large subunit 28S/25S ribosomal RNA [K01982]
- 125605199: large subunit 28S/25S ribosomal RNA [K01982]
- 125605200: large subunit 28S/25S ribosomal RNA [K01982]
- 125605213: large subunit 28S/25S ribosomal RNA [K01982]
- 125605214: large subunit 28S/25S ribosomal RNA [K01982]
- 125605224: large subunit 28S/25S ribosomal RNA [K01982]
- 125605225: large subunit 28S/25S ribosomal RNA [K01982]
- 125605226: large subunit 28S/25S ribosomal RNA [K01982]
- 125605235: large subunit 28S/25S ribosomal RNA [K01982]
- 125605236: large subunit 28S/25S ribosomal RNA [K01982]
- 125605252: large subunit 28S/25S ribosomal RNA [K01982]
- 125605253: large subunit 28S/25S ribosomal RNA [K01982]
- 125605254: large subunit 28S/25S ribosomal RNA [K01982]
- 125605261: large subunit 28S/25S ribosomal RNA [K01982]
- 125605262: large subunit 28S/25S ribosomal RNA [K01982]
- 125605263: large subunit 28S/25S ribosomal RNA [K01982]
- 125605280: large subunit 28S/25S ribosomal RNA [K01982]
- 125605281: large subunit 28S/25S ribosomal RNA [K01982]
- 125605282: large subunit 28S/25S ribosomal RNA [K01982]
- 125605283: large subunit 28S/25S ribosomal RNA [K01982]
- 125605284: large subunit 28S/25S ribosomal RNA [K01982]
- 125605285: large subunit 28S/25S ribosomal RNA [K01982]
- 125605293: large subunit 28S/25S ribosomal RNA [K01982]
- 125605294: large subunit 28S/25S ribosomal RNA [K01982]
- 125605318: large subunit 28S/25S ribosomal RNA [K01982]
- 125605319: large subunit 28S/25S ribosomal RNA [K01982]
- 125605320: large subunit 28S/25S ribosomal RNA [K01982]
- 125605498: large subunit 28S/25S ribosomal RNA [K01982]
- 125605499: large subunit 28S/25S ribosomal RNA [K01982]
- 125605501: large subunit 28S/25S ribosomal RNA [K01982]
- 125605502: large subunit 28S/25S ribosomal RNA [K01982]
- 125605503: large subunit 28S/25S ribosomal RNA [K01982]
- 125605511: large subunit 28S/25S ribosomal RNA [K01982]
- 125605512: large subunit 28S/25S ribosomal RNA [K01982]
- 125605548: large subunit 28S/25S ribosomal RNA [K01982]
- 125605549: large subunit 28S/25S ribosomal RNA [K01982]
- 125605551: large subunit 28S/25S ribosomal RNA [K01982]
- 125605552: large subunit 28S/25S ribosomal RNA [K01982]
- 125605553: large subunit 28S/25S ribosomal RNA [K01982]
- 125605554: large subunit 28S/25S ribosomal RNA [K01982]
- 125605555: large subunit 28S/25S ribosomal RNA [K01982]
- 125605556: large subunit 28S/25S ribosomal RNA [K01982]
- 125605562: large subunit 28S/25S ribosomal RNA [K01982]
- 125605575: large subunit 28S/25S ribosomal RNA [K01982]
- 125605576: large subunit 28S/25S ribosomal RNA [K01982]
- 125605589: large subunit 28S/25S ribosomal RNA [K01982]
- 125605591: large subunit 28S/25S ribosomal RNA [K01982]
- 125605592: large subunit 28S/25S ribosomal RNA [K01982]
- 125605593: large subunit 28S/25S ribosomal RNA [K01982]
- 125605614: large subunit 28S/25S ribosomal RNA [K01982]
- 125605615: large subunit 28S/25S ribosomal RNA [K01982]
- 125605616: large subunit 28S/25S ribosomal RNA [K01982]
- 125605617: large subunit 28S/25S ribosomal RNA [K01982]
- 125605618: large subunit 28S/25S ribosomal RNA [K01982]
- 125605619: large subunit 28S/25S ribosomal RNA [K01982]
- 125605620: large subunit 28S/25S ribosomal RNA [K01982]
- 125605621: large subunit 28S/25S ribosomal RNA [K01982]
- 125605623: large subunit 28S/25S ribosomal RNA [K01982]
- 125605628: large subunit 28S/25S ribosomal RNA [K01982]
- 125605634: large subunit 28S/25S ribosomal RNA [K01982]
- 125605651: large subunit 28S/25S ribosomal RNA [K01982]
- 125605652: large subunit 28S/25S ribosomal RNA [K01982]
- 125605653: large subunit 28S/25S ribosomal RNA [K01982]
- 125605808: large subunit 28S/25S ribosomal RNA [K01982]
- 125605809: large subunit 28S/25S ribosomal RNA [K01982]
- 125605810: large subunit 28S/25S ribosomal RNA [K01982]
- 125605811: large subunit 28S/25S ribosomal RNA [K01982]
- 125605812: large subunit 28S/25S ribosomal RNA [K01982]
- 125606003: large subunit 28S/25S ribosomal RNA [K01982]
- 125606004: large subunit 28S/25S ribosomal RNA [K01982]
- 125606005: large subunit 28S/25S ribosomal RNA [K01982]
- 125606006: large subunit 28S/25S ribosomal RNA [K01982]
- 125606018: large subunit 28S/25S ribosomal RNA [K01982]
- 125606019: large subunit 28S/25S ribosomal RNA [K01982]
- 125606020: large subunit 28S/25S ribosomal RNA [K01982]
- 125606285: large subunit 28S/25S ribosomal RNA [K01982]
- 125606289: large subunit 28S/25S ribosomal RNA [K01982]
- 125606313: large subunit 28S/25S ribosomal RNA [K01982]
- 125606314: large subunit 28S/25S ribosomal RNA [K01982]
- 125606323: large subunit 28S/25S ribosomal RNA [K01982]
- 125606325: large subunit 28S/25S ribosomal RNA [K01982]
- 125606326: large subunit 28S/25S ribosomal RNA [K01982]
- 125606330: large subunit 28S/25S ribosomal RNA [K01982]
- 125606345: large subunit 28S/25S ribosomal RNA [K01982]
- 125606346: large subunit 28S/25S ribosomal RNA [K01982]
- 125606355: large subunit 28S/25S ribosomal RNA [K01982]
- 125606356: large subunit 28S/25S ribosomal RNA [K01982]
- 125606357: large subunit 28S/25S ribosomal RNA [K01982]
- 125606380: large subunit 28S/25S ribosomal RNA [K01982]
- 125606465: large subunit 28S/25S ribosomal RNA [K01982]
- 125606466: large subunit 28S/25S ribosomal RNA [K01982]
- 125606467: large subunit 28S/25S ribosomal RNA [K01982]
- 125606468: large subunit 28S/25S ribosomal RNA [K01982]
- 125606469: large subunit 28S/25S ribosomal RNA [K01982]
- 125606470: large subunit 28S/25S ribosomal RNA [K01982]
- 125606569: large subunit 28S/25S ribosomal RNA [K01982]
- 125606570: large subunit 28S/25S ribosomal RNA [K01982]
- 125606571: large subunit 28S/25S ribosomal RNA [K01982]
- 125606572: large subunit 28S/25S ribosomal RNA [K01982]
- 125606592: large subunit 28S/25S ribosomal RNA [K01982]
- 125606600: large subunit 28S/25S ribosomal RNA [K01982]
- 125606601: large subunit 28S/25S ribosomal RNA [K01982]
- 125606603: large subunit 28S/25S ribosomal RNA [K01982]
- 125606604: large subunit 28S/25S ribosomal RNA [K01982]
- 125606613: large subunit 28S/25S ribosomal RNA [K01982]
- 125606614: large subunit 28S/25S ribosomal RNA [K01982]
- 125606615: large subunit 28S/25S ribosomal RNA [K01982]
- 125606649: large subunit 28S/25S ribosomal RNA [K01982]
- 125606650: large subunit 28S/25S ribosomal RNA [K01982]
- 125606651: large subunit 28S/25S ribosomal RNA [K01982]
- 125606659: large subunit 28S/25S ribosomal RNA [K01982]
- 125606660: large subunit 28S/25S ribosomal RNA [K01982]
- 125606661: large subunit 28S/25S ribosomal RNA [K01982]
- 125606685: large subunit 28S/25S ribosomal RNA [K01982]
- 125606686: large subunit 28S/25S ribosomal RNA [K01982]
- 125606687: large subunit 28S/25S ribosomal RNA [K01982]
- 125606688: large subunit 28S/25S ribosomal RNA [K01982]
- 125606689: large subunit 28S/25S ribosomal RNA [K01982]
- 125606710: large subunit 28S/25S ribosomal RNA [K01982]
- 125606711: large subunit 28S/25S ribosomal RNA [K01982]
- 125606768: large subunit 28S/25S ribosomal RNA [K01982]
- 125606769: large subunit 28S/25S ribosomal RNA [K01982]
- 125606770: large subunit 28S/25S ribosomal RNA [K01982]
- 125606771: large subunit 28S/25S ribosomal RNA [K01982]
- 125606772: large subunit 28S/25S ribosomal RNA [K01982]
- 125606773: large subunit 28S/25S ribosomal RNA [K01982]
- 125606774: large subunit 28S/25S ribosomal RNA [K01982]
- 125606776: large subunit 28S/25S ribosomal RNA [K01982]
- 125606793: large subunit 28S/25S ribosomal RNA [K01982]
- 125606794: large subunit 28S/25S ribosomal RNA [K01982]
- 125607353: large subunit 28S/25S ribosomal RNA [K01982]
- 125608465: large subunit 28S/25S ribosomal RNA [K01982]
- 125608466: large subunit 28S/25S ribosomal RNA [K01982]
- 125609740: large subunit 28S/25S ribosomal RNA [K01982]
- 125609741: large subunit 28S/25S ribosomal RNA [K01982]
- 125609742: large subunit 28S/25S ribosomal RNA [K01982]
- 125609743: large subunit 28S/25S ribosomal RNA [K01982]
- 125609744: large subunit 28S/25S ribosomal RNA [K01982]
- 125609746: large subunit 28S/25S ribosomal RNA [K01982]
- 125609747: large subunit 28S/25S ribosomal RNA [K01982]
- 125609748: large subunit 28S/25S ribosomal RNA [K01982]
- 125609749: large subunit 28S/25S ribosomal RNA [K01982]
- 125609750: large subunit 28S/25S ribosomal RNA [K01982]
- 125609752: large subunit 28S/25S ribosomal RNA [K01982]
- 125609753: large subunit 28S/25S ribosomal RNA [K01982]
- 125609754: large subunit 28S/25S ribosomal RNA [K01982]
- rrn4.5S (11542018): chloroplast 4.5S ribosomal RNA [K01984]
- rrn4.5S (11542087): chloroplast 4.5S ribosomal RNA [K01984]
- 125578690: 5.8S ribosomal RNA [K01986]
- 125590767: 5.8S ribosomal RNA [K01986]
- 125590846: 5.8S ribosomal RNA [K01986]
- 125595457: 5.8S ribosomal RNA [K01986]
- 125595765: 5.8S ribosomal RNA [K01986]
- 125595805: 5.8S ribosomal RNA [K01986]
- 125595807: 5.8S ribosomal RNA [K01986]
- 125595926: 5.8S ribosomal RNA [K01986]
- 125595971: 5.8S ribosomal RNA [K01986]
- 125596124: 5.8S ribosomal RNA [K01986]
- 125596148: 5.8S ribosomal RNA [K01986]
- 125596327: 5.8S ribosomal RNA [K01986]
- 125596448: 5.8S ribosomal RNA [K01986]
- 125596537: 5.8S ribosomal RNA [K01986]
- 125596603: 5.8S ribosomal RNA [K01986]
- 125596875: 5.8S ribosomal RNA [K01986]
- 125596885: 5.8S ribosomal RNA [K01986]
- 125596952: 5.8S ribosomal RNA [K01986]
- 125596957: 5.8S ribosomal RNA [K01986]
- 125596961: 5.8S ribosomal RNA [K01986]
- 125596965: 5.8S ribosomal RNA [K01986]
- 125596966: 5.8S ribosomal RNA [K01986]
- 125597007: 5.8S ribosomal RNA [K01986]
- 125597031: 5.8S ribosomal RNA [K01986]
- 125597058: 5.8S ribosomal RNA [K01986]
- 125597077: 5.8S ribosomal RNA [K01986]
- 125597161: 5.8S ribosomal RNA [K01986]
- 125597293: 5.8S ribosomal RNA [K01986]
- 125597369: 5.8S ribosomal RNA [K01986]
- 125597370: 5.8S ribosomal RNA [K01986]
- 125597522: 5.8S ribosomal RNA [K01986]
- 125597559: 5.8S ribosomal RNA [K01986]
- 125597578: 5.8S ribosomal RNA [K01986]
- 125597587: 5.8S ribosomal RNA [K01986]
- 125597674: 5.8S ribosomal RNA [K01986]
- 125597682: 5.8S ribosomal RNA [K01986]
- 125597866: 5.8S ribosomal RNA [K01986]
- 125597899: 5.8S ribosomal RNA [K01986]
- 125598022: 5.8S ribosomal RNA [K01986]
- 125598058: 5.8S ribosomal RNA [K01986]
- 125598103: 5.8S ribosomal RNA [K01986]
- 125598137: 5.8S ribosomal RNA [K01986]
- 125598161: 5.8S ribosomal RNA [K01986]
- 125598185: 5.8S ribosomal RNA [K01986]
- 125598275: 5.8S ribosomal RNA [K01986]
- 125598531: 5.8S ribosomal RNA [K01986]
- 125598533: 5.8S ribosomal RNA [K01986]
- 125598539: 5.8S ribosomal RNA [K01986]
- 125598566: 5.8S ribosomal RNA [K01986]
- 125598789: 5.8S ribosomal RNA [K01986]
- 125598791: 5.8S ribosomal RNA [K01986]
- 125598801: 5.8S ribosomal RNA [K01986]
- 125598883: 5.8S ribosomal RNA [K01986]
- 125598886: 5.8S ribosomal RNA [K01986]
- 125598905: 5.8S ribosomal RNA [K01986]
- 125599190: 5.8S ribosomal RNA [K01986]
- 125599335: 5.8S ribosomal RNA [K01986]
- 125599406: 5.8S ribosomal RNA [K01986]
- 125599525: 5.8S ribosomal RNA [K01986]
- 125599558: 5.8S ribosomal RNA [K01986]
- 125599596: 5.8S ribosomal RNA [K01986]
- 125599612: 5.8S ribosomal RNA [K01986]
- 125599641: 5.8S ribosomal RNA [K01986]
- 125599719: 5.8S ribosomal RNA [K01986]
- 125599744: 5.8S ribosomal RNA [K01986]
- 125599844: 5.8S ribosomal RNA [K01986]
- 125599848: 5.8S ribosomal RNA [K01986]
- 125600090: 5.8S ribosomal RNA [K01986]
- 125600120: 5.8S ribosomal RNA [K01986]
- 125600278: 5.8S ribosomal RNA [K01986]
- 125600364: 5.8S ribosomal RNA [K01986]
- 125601019: 5.8S ribosomal RNA [K01986]
- 125601020: 5.8S ribosomal RNA [K01986]
- 125601022: 5.8S ribosomal RNA [K01986]
- 125601049: 5.8S ribosomal RNA [K01986]
- 125601055: 5.8S ribosomal RNA [K01986]
- 125601186: 5.8S ribosomal RNA [K01986]
- 125601204: 5.8S ribosomal RNA [K01986]
- 125601220: 5.8S ribosomal RNA [K01986]
- 125601231: 5.8S ribosomal RNA [K01986]
- 125601301: 5.8S ribosomal RNA [K01986]
- 125601327: 5.8S ribosomal RNA [K01986]
- 125601341: 5.8S ribosomal RNA [K01986]
- 125601374: 5.8S ribosomal RNA [K01986]
- 125601380: 5.8S ribosomal RNA [K01986]
- 125601429: 5.8S ribosomal RNA [K01986]
- 125601439: 5.8S ribosomal RNA [K01986]
- 125601496: 5.8S ribosomal RNA [K01986]
- 125601499: 5.8S ribosomal RNA [K01986]
- 125601512: 5.8S ribosomal RNA [K01986]
- 125601550: 5.8S ribosomal RNA [K01986]
- 125601612: 5.8S ribosomal RNA [K01986]
- 125601613: 5.8S ribosomal RNA [K01986]
- 125601617: 5.8S ribosomal RNA [K01986]
- 125601751: 5.8S ribosomal RNA [K01986]
- 125601780: 5.8S ribosomal RNA [K01986]
- 125601784: 5.8S ribosomal RNA [K01986]
- 125601786: 5.8S ribosomal RNA [K01986]
- 125601789: 5.8S ribosomal RNA [K01986]
- 125601912: 5.8S ribosomal RNA [K01986]
- 125601913: 5.8S ribosomal RNA [K01986]
- 125602089: 5.8S ribosomal RNA [K01986]
- 125602105: 5.8S ribosomal RNA [K01986]
- 125602153: 5.8S ribosomal RNA [K01986]
- 125602176: 5.8S ribosomal RNA [K01986]
- 125602181: 5.8S ribosomal RNA [K01986]
- 125602192: 5.8S ribosomal RNA [K01986]
- 125602193: 5.8S ribosomal RNA [K01986]
- 125602206: 5.8S ribosomal RNA [K01986]
- 125602208: 5.8S ribosomal RNA [K01986]
- 125602242: 5.8S ribosomal RNA [K01986]
- 125602256: 5.8S ribosomal RNA [K01986]
- 125602261: 5.8S ribosomal RNA [K01986]
- 125602449: 5.8S ribosomal RNA [K01986]
- 125602566: 5.8S ribosomal RNA [K01986]
- 125602595: 5.8S ribosomal RNA [K01986]
- 125602667: 5.8S ribosomal RNA [K01986]
- 125602771: 5.8S ribosomal RNA [K01986]
- 125602974: 5.8S ribosomal RNA [K01986]
- 125602989: 5.8S ribosomal RNA [K01986]
- 125603395: 5.8S ribosomal RNA [K01986]
- 125603515: 5.8S ribosomal RNA [K01986]
- 125603536: 5.8S ribosomal RNA [K01986]
- 125603579: 5.8S ribosomal RNA [K01986]
- 125603729: 5.8S ribosomal RNA [K01986]
- 125603746: 5.8S ribosomal RNA [K01986]
- 125603912: 5.8S ribosomal RNA [K01986]
- 125604041: 5.8S ribosomal RNA [K01986]
- 125604042: 5.8S ribosomal RNA [K01986]
- 125604132: 5.8S ribosomal RNA [K01986]
- 125604172: 5.8S ribosomal RNA [K01986]
- 125604194: 5.8S ribosomal RNA [K01986]
- 125604259: 5.8S ribosomal RNA [K01986]
- 125604290: 5.8S ribosomal RNA [K01986]
- 125604399: 5.8S ribosomal RNA [K01986]
- 125604444: 5.8S ribosomal RNA [K01986]
- 125604608: 5.8S ribosomal RNA [K01986]
- 125604609: 5.8S ribosomal RNA [K01986]
- 125604610: 5.8S ribosomal RNA [K01986]
- 125604643: 5.8S ribosomal RNA [K01986]
- 125604672: 5.8S ribosomal RNA [K01986]
- 125604673: 5.8S ribosomal RNA [K01986]
- 125604904: 5.8S ribosomal RNA [K01986]
- 125605577: 5.8S ribosomal RNA [K01986]
- 125605598: 5.8S ribosomal RNA [K01986]
- 125605655: 5.8S ribosomal RNA [K01986]
- 125606347: 5.8S ribosomal RNA [K01986]
- 125606474: 5.8S ribosomal RNA [K01986]
- 125606617: 5.8S ribosomal RNA [K01986]
- 125608454: 5.8S ribosomal RNA [K01986]
- 125609787: 5.8S ribosomal RNA [K01986]
- 106436933: 50S ribosomal protein L10, chloroplastic-like [K02864]
- 106358428: 60S ribosomal protein L10a-2 [K02865]
- 106384670: 60S ribosomal protein L10a-3-like [K02865]
- 106386936: 60S ribosomal protein L10a-3 [K02865]
- 125579221: 60S ribosomal protein L10a-3-like [K02865]
- 106404423: 60S ribosomal protein L11-2 isoform X1 [K02868]
- 106415365: 60S ribosomal protein L11-1 [K02868]
- 106415366: 60S ribosomal protein L11-1 [K02868]
- 106428195: 60S ribosomal protein L11-1-like isoform X1 [K02868]
- 111198778: 60S ribosomal protein L11-2 [K02868]
- 106352830: 60S ribosomal protein L12-2-like [K02870]
- 106382570: 60S ribosomal protein L12-2-like [K02870]
- 106392722: 60S ribosomal protein L12-2-like [K02870]
- 106445548: 60S ribosomal protein L12-2 [K02870]
- 125585594: 60S ribosomal protein L12-2 [K02870]
- 106347447: 60S ribosomal protein L13-1-like [K02873]
- 106365518: 60S ribosomal protein L13-2-like [K02873]
- 106366033: 60S ribosomal protein L13-3-like [K02873]
- 106367635: 50S ribosomal protein HLP, mitochondrial-like [K02874]
- 106402015: 50S ribosomal protein HLL, mitochondrial-like isoform X1 [K02874]
- 106356128: 60S ribosomal protein L14-1 [K02875]
- 106440912: 60S ribosomal protein L14-2 [K02875]
- 106381999: 50S ribosomal protein L15, chloroplastic-like [K02876]
- 106402447: 50S ribosomal protein L15 [K02876]
- rpl16 (11541995): large subunit ribosomal protein L16 [K02878]
- 106353684: 50S ribosomal protein L17, chloroplastic-like [K02879]
- 106385178: 50S ribosomal protein L17 [K02879]
- 111210546: uncharacterized protein LOC111210546 [K02881]
- 106379880: 60S ribosomal protein L18-2 [K02883]
- 111213725: 60S ribosomal protein L18-2-like [K02883]
- 111214160: 60S ribosomal protein L18-2-like [K02883]
- 106418702: 50S ribosomal protein L19-2, chloroplastic [K02884]
- 106369297: 60S ribosomal protein L19-1 [K02885]
- 106346264: 60S ribosomal protein L21-1 [K02889]
- 106362365: 60S ribosomal protein L21-1-like [K02889]
- 106417705: 60S ribosomal protein L21-1-like [K02889]
- 106434239: 60S ribosomal protein L21-2 [K02889]
- 106453141: 60S ribosomal protein L21-1-like [K02889]
- 106453146: 60S ribosomal protein L21-1-like [K02889]
- 106369013: 50S ribosomal protein L22-like isoform X1 [K02890]
- 106352168: 60S ribosomal protein L22-3-like [K02891]
- rpl23 (11542064): ribosomal protein L23 [K02892]
- 106396200: 60S ribosomal protein L23a-2 [K02893]
- 106429723: 60S ribosomal protein L23 [K02894]
- 106438980: 60S ribosomal protein L23 [K02894]
- 106356663: probable ribosome biogenesis protein RLP24 [K02896]
- 106346574: large subunit ribosomal protein L25 [K02897]
- 106358349: large subunit ribosomal protein L25 [K02897]
- 106361274: large subunit ribosomal protein L25 [K02897]
- 106390382: large subunit ribosomal protein L25 [K02897]
- 106441366: large subunit ribosomal protein L25 [K02897]
- 125583807: large subunit ribosomal protein L25 [K02897]
- 125583990: large subunit ribosomal protein L25 [K02897]
- 106448068: 60S ribosomal protein L26-1 [K02898]
- 106451222: 60S ribosomal protein L26-1 [K02898]
- 106451943: 60S ribosomal protein L26-1-like [K02898]
- 106443142: 50S ribosomal protein L27 [K02899]
- 106353796: 60S ribosomal protein L27a-3-like [K02900]
- 106416140: 60S ribosomal protein L27a-2-like [K02900]
- 106446489: 60S ribosomal protein L27a-3-like [K02900]
- 106411292: 60S ribosomal protein L27-3 [K02901]
- 106447174: 50S ribosomal protein L28, chloroplastic-like [K02902]
- 106368924: 60S ribosomal protein L28-1 [K02903]
- 106376199: 60S ribosomal protein L28-1-like [K02903]
- 106347994: large subunit ribosomal protein L29 [K02904]
- 106382881: large subunit ribosomal protein L29 [K02904]
- 106426926: large subunit ribosomal protein L29 [K02904]
- 125594346: large subunit ribosomal protein L29 [K02904]
- 125594349: large subunit ribosomal protein L29 [K02904]
- 125605823: large subunit ribosomal protein L29 [K02904]
- 106345633: 60S ribosomal protein L29-1 [K02905]
- 106388935: 60S ribosomal protein L29-2 isoform X2 [K02905]
- 111198631: 50S ribosomal protein L30 [K02907]
- 106353465: 60S ribosomal protein L30-2 [K02908]
- 106354500: large subunit ribosomal protein L31 [K02909]
- 106406677: large subunit ribosomal protein L31 [K02909]
- 106431549: large subunit ribosomal protein L31 [K02909]
- 106454495: large subunit ribosomal protein L31 [K02909]
- 106368925: 60S ribosomal protein L31-1 [K02910]
- 106376196: 60S ribosomal protein L31-1-like [K02910]
- 106399352: 60S ribosomal protein L31-3 [K02910]
- 106429503: 60S ribosomal protein L31-3-like [K02910]
- 106436337: 60S ribosomal protein L31-3 [K02910]
- 106444343: 60S ribosomal protein L31-3 [K02910]
- BNACNNG33200D (106367492): uncharacterized protein BNACNNG33200D isoform X2 [K02911]
- rpl32 (11542077): ribosomal protein L32 [K02911]
- 125576495: uncharacterized protein LOC125576495 [K02911]
- 106366833: 60S ribosomal protein L32-1 [K02912]
- 125589829: 60S ribosomal protein L32-1-like [K02912]
- 106371911: 50S ribosomal protein L33-like [K02913]
- 106402165: 50S ribosomal protein L34, chloroplastic [K02914]
- 111204687: 50S ribosomal protein L34, chloroplastic-like [K02914]
- 106360799: 60S ribosomal protein L35a-2 [K02917]
- 106445376: 60S ribosomal protein L35a-1-like [K02917]
- 106369660: 60S ribosomal protein L35-1 [K02918]
- 106389527: 60S ribosomal protein L35-4 [K02918]
- 106379198: uncharacterized protein LOC106379198 isoform X1 [K02919]
- BNAA03G07980D (106443210): uncharacterized protein BNAA03G07980D [K02919]
- rpl36 (11541993): ribosomal protein L36 [K02919]
- 106427700: 60S ribosomal protein L36-2 [K02920]
- 125588648: 60S ribosomal protein L37a-2 [K02921]
- 106345738: 60S ribosomal protein L37-2 [K02922]
- 106397266: 60S ribosomal protein L37-2-like [K02922]
- 106428564: 60S ribosomal protein L37-2 [K02922]
- 106444043: 60S ribosomal protein L37-2 [K02922]
- 106451615: 60S ribosomal protein L37-2 [K02922]
- 106394513: 60S ribosomal protein L38 [K02923]
- 111204438: 60S ribosomal protein L38-like [K02923]
- 125608372: 60S ribosomal protein L38-like [K02923]
- 106386089: 60S ribosomal protein L39-1 [K02924]
- 125575595: 60S ribosomal protein L39-2 [K02924]
- 125576631: 50S ribosomal protein L4-like [K02926]
- 106367820: ubiquitin-60S ribosomal protein L40 [K02927]
- 106390679: ubiquitin-60S ribosomal protein L40 [K02927]
- 106391302: ubiquitin-60S ribosomal protein L40 [K02927]
- 111215561: ubiquitin-60S ribosomal protein L40 [K02927]
- 106389659: 60S ribosomal protein L36a [K02929]
- 106428889: 60S ribosomal protein L4-1-like [K02930]
- 106452757: 60S ribosomal protein L4-1 [K02930]
- 111215776: 60S ribosomal protein L4-1-like [K02930]
- 125580385: 60S ribosomal protein L4-1 [K02930]
- 106365545: large subunit ribosomal protein L5 [K02931]
- 106365657: large subunit ribosomal protein L5 [K02931]
- 106388733: large subunit ribosomal protein L5 [K02931]
- 106438619: large subunit ribosomal protein L5 [K02931]
- 106348982: 60S ribosomal protein L5-2 [K02932]
- 106361815: 60S ribosomal protein L5-1 isoform X3 [K02932]
- 106366677: 60S ribosomal protein L5-1-like [K02932]
- 106390803: 60S ribosomal protein L5-1 [K02932]
- 106406324: 60S ribosomal protein L5-1-like isoform X1 [K02932]
- 111197839: 60S ribosomal protein L5-1 [K02932]
- 111198720: 60S ribosomal protein L5-2-like [K02932]
- 106348193: large subunit ribosomal protein L6 [K02933]
- 106357718: large subunit ribosomal protein L6 [K02933]
- 106369230: large subunit ribosomal protein L6 [K02933]
- 106371081: large subunit ribosomal protein L6 [K02933]
- 106384855: large subunit ribosomal protein L6 [K02933]
- 106401149: large subunit ribosomal protein L6 [K02933]
- 106401552: large subunit ribosomal protein L6 [K02933]
- 106407977: large subunit ribosomal protein L6 [K02933]
- 106420053: large subunit ribosomal protein L6 [K02933]
- 106429158: large subunit ribosomal protein L6 [K02933]
- 106432753: large subunit ribosomal protein L6 [K02933]
- 106353945: 50S ribosomal protein L7/L12 [K02935]
- 106361738: 60S ribosomal protein L7a-2-like [K02936]
- 106375805: 60S ribosomal protein L7a-2-like [K02936]
- 106438332: 60S ribosomal protein L7a-1 [K02936]
- 106442443: 60S ribosomal protein L7a-2-like [K02936]
- 106429669: 60S ribosomal protein L7-1-like [K02937]
- 106352080: 60S ribosomal protein L8-1 [K02938]
- 106376336: 60S ribosomal protein L8-3 [K02938]
- 106444349: 60S ribosomal protein L8-2 [K02938]
- 106447022: 60S ribosomal protein L8-3-like [K02938]
- 106451663: 60S ribosomal protein L8-1 [K02938]
- 106389950: 60S ribosomal protein L9-1 [K02940]
- 106390118: 60S ribosomal protein L9-2 [K02940]
- 106391789: 60S ribosomal protein L9-2 [K02940]
- 106352982: 60S acidic ribosomal protein P0-2 [K02941]
- 111215793: 60S acidic ribosomal protein P0-2-like [K02941]
- 106352541: 60S acidic ribosomal protein P1-3 [K02942]
- 106426585: 60S acidic ribosomal protein P1-2-like [K02942]
- 106436307: 60S acidic ribosomal protein P1-2-like [K02942]
- 125577696: 30S ribosomal protein S1, chloroplastic-like [K02945]
- 106437551: 40S ribosomal protein S10-3 [K02947]
- 106446308: 40S ribosomal protein S10-2-like [K02947]
- 106348308: 40S ribosomal protein S11-3 [K02949]
- 106366037: 40S ribosomal protein S11-3 [K02949]
- 106383822: 40S ribosomal protein S11-3 [K02949]
- 106418789: 40S ribosomal protein S11-3-like [K02949]
- 106436298: 40S ribosomal protein S11-3 [K02949]
- 111208238: 40S ribosomal protein S11-3-like [K02949]
- rps12 (11541988): small subunit ribosomal protein S12 [K02950]
- rps12 (11542105): small subunit ribosomal protein S12 [K02950]
- 125604261: small subunit ribosomal protein S12 [K02950]
- rps12 (4237947): small subunit ribosomal protein S12 [K02950]
- 106391224: 40S ribosomal protein S12-1-like [K02951]
- 106357347: small subunit ribosomal protein S13 [K02952]
- 106367222: small subunit ribosomal protein S13 [K02952]
- 106372067: small subunit ribosomal protein S13 [K02952]
- 106397768: small subunit ribosomal protein S13 [K02952]
- 106400378: small subunit ribosomal protein S13 [K02952]
- 106412066: small subunit ribosomal protein S13 [K02952]
- 106418399: small subunit ribosomal protein S13 [K02952]
- 106431539: small subunit ribosomal protein S13 [K02952]
- 111201472: small subunit ribosomal protein S13 [K02952]
- 125587902: small subunit ribosomal protein S13 [K02952]
- 125589172: small subunit ribosomal protein S13 [K02952]
- 125596298: small subunit ribosomal protein S13 [K02952]
- 106411904: 40S ribosomal protein S13-2 [K02953]
- 106391252: ribosomal protein S14, mitochondrial-like [K02954]
- 106349349: 40S ribosomal protein S14-2 [K02955]
- 106364917: 40S ribosomal protein S14-2 [K02955]
- 106422805: 40S ribosomal protein S14-2-like [K02955]
- 106451136: 40S ribosomal protein S14-2 [K02955]
- rps15 (11542001): small subunit ribosomal protein S15 [K02956]
- 106350174: 40S ribosomal protein S15a-1-like [K02957]
- 106357794: 40S ribosomal protein S15a-1 [K02957]
- 106371982: 40S ribosomal protein S15a-5 [K02957]
- 106372668: 40S ribosomal protein S15a-1 [K02957]
- 106376201: 40S ribosomal protein S15a-5 [K02957]
- 106419979: 40S ribosomal protein S15a-1 [K02957]
- 106369246: 40S ribosomal protein S15-1 [K02958]
- 125587388: 40S ribosomal protein S15-1 [K02958]
- 125588968: 40S ribosomal protein S15-2-like [K02958]
- 106345957: 40S ribosomal protein S16-3-like [K02960]
- 106417512: 40S ribosomal protein S16-3-like [K02960]
- 106438974: 40S ribosomal protein S16-3 [K02960]
- 106445290: 40S ribosomal protein S16-3-like [K02960]
- 125604455: 40S ribosomal protein S16-3 [K02960]
- 106418337: 30S ribosomal protein S17, chloroplastic [K02961]
- 106423785: 30S ribosomal protein S17 [K02961]
- 106446850: 30S ribosomal protein S17 [K02961]
- 106426314: 40S ribosomal protein S17-4 [K02962]
- rps18 (11542025): small subunit ribosomal protein S18 [K02963]
- 106360957: 40S ribosomal protein S18 [K02964]
- 106361945: 40S ribosomal protein S18 [K02964]
- 106357852: small subunit ribosomal protein S19 [K02965]
- 106407050: small subunit ribosomal protein S19 [K02965]
- 106413727: small subunit ribosomal protein S19 [K02965]
- 106419664: small subunit ribosomal protein S19 [K02965]
- 106436495: small subunit ribosomal protein S19 [K02965]
- rps19 (11542038): small subunit ribosomal protein S19 [K02965]
- 106349409: small subunit ribosomal protein S20 [K02968]
- 106381924: small subunit ribosomal protein S20 [K02968]
- 106401165: small subunit ribosomal protein S20 [K02968]
- 106405949: small subunit ribosomal protein S20 [K02968]
- 106439404: small subunit ribosomal protein S20 [K02968]
- 111215700: small subunit ribosomal protein S20 [K02968]
- 125580469: small subunit ribosomal protein S20 [K02968]
- 125603865: small subunit ribosomal protein S20 [K02968]
- 106387934: 40S ribosomal protein S20-1 [K02969]
- 106405973: 40S ribosomal protein S20-1-like [K02969]
- 106409127: 40S ribosomal protein S20-2 [K02969]
- 111213347: 40S ribosomal protein S20-1 [K02969]
- 106408990: uncharacterized protein LOC106408990 [K02970]
- 106424830: uncharacterized protein LOC106424830 [K02970]
- 106348687: 40S ribosomal protein S21-2 [K02971]
- 106411212: 40S ribosomal protein S21-2 [K02971]
- 111200845: 40S ribosomal protein S21-2 [K02971]
- 106372613: 40S ribosomal protein S23-2 [K02973]
- 106427936: 40S ribosomal protein S23-2 [K02973]
- 125581363: 40S ribosomal protein S23-2 [K02973]
- 106348644: 40S ribosomal protein S24-1 [K02974]
- 106367778: 40S ribosomal protein S24-1 [K02974]
- 106433369: 40S ribosomal protein S24-1 [K02974]
- 106453077: 40S ribosomal protein S24-1 [K02974]
- 111211530: 40S ribosomal protein S24-1 [K02974]
- 125602054: 40S ribosomal protein S24-1-like [K02974]
- 106375009: 40S ribosomal protein S26-3 [K02976]
- 106449203: 40S ribosomal protein S26-3 isoform X2 [K02976]
- 106353312: ubiquitin-40S ribosomal protein S27a-3 [K02977]
- 106358131: ubiquitin-40S ribosomal protein S27a-1 [K02977]
- 106367621: ubiquitin-40S ribosomal protein S27a-1 [K02977]
- 106368513: ubiquitin-40S ribosomal protein S27a-3 [K02977]
- 106371257: ubiquitin-40S ribosomal protein S27a-1 [K02977]
- 106396774: ubiquitin-40S ribosomal protein S27a-3 [K02977]
- 106399351: ubiquitin-40S ribosomal protein S27a-1-like [K02977]
- 106400212: ubiquitin-40S ribosomal protein S27a-3-like [K02977]
- 106438290: ubiquitin-40S ribosomal protein S27a-3-like [K02977]
- 106438314: ubiquitin-40S ribosomal protein S27a-3-like [K02977]
- 106447738: ubiquitin-40S ribosomal protein S27a-3 [K02977]
- 106452000: ubiquitin-40S ribosomal protein S27a-3 [K02977]
- 106443650: 40S ribosomal protein S27-2 [K02978]
- 111207872: 40S ribosomal protein S27-2 [K02978]
- 106433845: 40S ribosomal protein S28-1 [K02979]
- 106351755: 40S ribosomal protein S29 [K02980]
- 111214335: 40S ribosomal protein S29 [K02980]
- 106388267: 40S ribosomal protein S2-2 [K02981]
- 106447561: 40S ribosomal protein S2-2-like [K02981]
- 106451420: 40S ribosomal protein S2-2 [K02981]
- rps3 (11541996): small subunit ribosomal protein S3 [K02982]
- rps3 (4237949): small subunit ribosomal protein S3 [K02982]
- 106372423: 40S ribosomal protein S30 [K02983]
- 106376195: 40S ribosomal protein S30 [K02983]
- 106432832: 40S ribosomal protein S30 [K02983]
- 106427353: 40S ribosomal protein S3a-2 [K02984]
- 106433407: 40S ribosomal protein S3a [K02984]
- 106439000: 40S ribosomal protein S3a-2 [K02984]
- 106453081: 40S ribosomal protein S3a-2 [K02984]
- 111212696: 40S ribosomal protein S3a-2 [K02984]
- 111212779: 40S ribosomal protein S3a [K02984]
- 106391393: 40S ribosomal protein S3-2 [K02985]
- 106396573: 40S ribosomal protein S3-2 [K02985]
- 106418583: 40S ribosomal protein S3-2 [K02985]
- 106437728: 40S ribosomal protein S3-2 [K02985]
- 106447021: 40S ribosomal protein S3-2 [K02985]
- 106451400: 40S ribosomal protein S3-2-like [K02985]
- 106453640: 40S ribosomal protein S3-2-like [K02985]
- 111205477: 40S ribosomal protein S3-2 [K02985]
- rps4 (11541981): small subunit ribosomal protein S4 [K02986]
- rps4 (4237950): small subunit ribosomal protein S4 [K02986]
- 106397075: 40S ribosomal protein S4-1 [K02987]
- 106435813: 40S ribosomal protein S4-2 [K02987]
- 106408627: uncharacterized protein LOC106408627 [K02988]
- 106423075: 30S ribosomal protein S5, chloroplastic [K02988]
- 106351362: 40S ribosomal protein S5-1-like [K02989]
- 106441073: 40S ribosomal protein S5-1 [K02989]
- 106375405: 40S ribosomal protein S6-1-like [K02991]
- 106383144: 40S ribosomal protein S6-2 [K02991]
- 106384903: 40S ribosomal protein S6-2 [K02991]
- 106430367: 40S ribosomal protein S6-2 [K02991]
- rps7 (11542047): small subunit ribosomal protein S7 [K02992]
- rps7 (11542091): small subunit ribosomal protein S7 [K02992]
- rps7 (4237951): small subunit ribosomal protein S7 [K02992]
- 106354467: 40S ribosomal protein S7-3 [K02993]
- 106438941: 40S ribosomal protein S7 [K02993]
- 125583338: 40S ribosomal protein S7-like [K02993]
- 125594787: 40S ribosomal protein S7-like [K02993]
- rps8 (11541994): small subunit ribosomal protein S8 [K02994]
- 106386692: 40S ribosomal protein S8-1 [K02995]
- 106434721: 40S ribosomal protein S8-1 [K02995]
- 106347825: 40S ribosomal protein S9-2 isoform X1 [K02997]
- 106367186: 40S ribosomal protein S9-1 [K02997]
- 106432734: 40S ribosomal protein S9-1 [K02997]
- 111213594: 40S ribosomal protein S9-1 [K02997]
- 106363963: LOW QUALITY PROTEIN: 40S ribosomal protein Sa-1 [K02998]
- 106392144: 40S ribosomal protein SA-like [K02998]
- 106406427: 40S ribosomal protein SA-like [K02998]
- 106433052: 40S ribosomal protein SA-like [K02998]
- 106446640: 40S ribosomal protein SA-like [K02998]
- 106346889: guanine nucleotide-binding protein subunit beta-like protein [K14753]
- 106347220: receptor for activated C kinase 1C [K14753]
- 106369045: guanine nucleotide-binding protein subunit beta-like protein [K14753]
- 106374609: receptor for activated C kinase 1B [K14753]
- 106375708: guanine nucleotide-binding protein subunit beta-like protein [K14753]
- 106382095: receptor for activated C kinase 1B [K14753]
- 106389051: receptor for activated C kinase 1C [K14753]
- 106390125: receptor for activated C kinase 1C [K14753]
- 106391566: receptor for activated C kinase 1C [K14753]
- 111211502: receptor for activated C kinase 1A-like [K14753]
- 125578561: guanine nucleotide-binding protein subunit beta-like protein [K14753]
- 125594297: receptor for activated C kinase 1C-like [K14753]
- 125608985: receptor for activated C kinase 1C-like [K14753]
- 125609223: receptor for activated C kinase 1B [K14753]
- 106401024: peptidyl-tRNA hydrolase ICT1, mitochondrial [K15033; EC 3.1.1.29]
- 111197987: peptidyl-tRNA hydrolase ICT1, mitochondrial-like [K15033; EC 3.1.1.29]
- BNAC07G12430D (106435576): uncharacterized protein BNAC07G12430D [K17402]
- 106346742: uncharacterized protein LOC106346742 [K17408]
- BNAA09G17220D (106364366): uncharacterized protein BNAA09G17220D [K17411]
- 106406431: 54S ribosomal protein L51, mitochondrial [K17424]
- 106392022: 54S ribosomal protein L17, mitochondrial-like [K17427]
- 106353845: 30S ribosomal protein 3 [K19032]
- 106372176: 30S ribosomal protein 3 [K19032]
- 106393236: 30S ribosomal protein 3 [K19032]
- 106406591: 30S ribosomal protein 3 [K19032]
- 106408336: 30S ribosomal protein 3 [K19032]
- 106424753: 30S ribosomal protein 3 [K19032]
- 125585847: 30S ribosomal protein 3 [K19032]
- 106365235: 30S ribosomal protein S31/Thx [K19033]
- 106420667: 30S ribosomal protein S31/Thx [K19033]
- 106429318: 30S ribosomal protein S31/Thx [K19033]
- 106446358: 30S ribosomal protein S31/Thx [K19033]
- 111215556: 30S ribosomal protein S31/Thx [K19033]
- 125578547: 30S ribosomal protein S31/Thx [K19033]
- 106368044: 50S ribosomal protein 5 [K19034]
- 106404576: 50S ribosomal protein 5 [K19034]
- 106445246: 50S ribosomal protein 5 [K19034]
- 106445903: 50S ribosomal protein 5 [K19034]
- 111200340: 50S ribosomal protein 5 [K19034]
- 111214986: 50S ribosomal protein 5 [K19034]
- 106385303: 50S ribosomal protein 6 [K19035]
- 106386530: 50S ribosomal protein 6 [K19035]
- 106426191: 50S ribosomal protein 6 [K19035]
- 106432485: 50S ribosomal protein 6 [K19035]
- 106433574: 50S ribosomal protein 6 [K19035]
- 125575085: 50S ribosomal protein 6 [K19035]
- 125582439: 50S ribosomal protein 6 [K19035]
- 125594574: 50S ribosomal protein 6 [K19035]
- rrn18 (4237952): mitochondrial 18S/15S ribosomal RNA [K26193]
- rrn26 (4237953): mitochondrial 26S/21S ribosomal RNA [K26194]
- rrn16S (11542036): chloroplast 16S ribosomal RNA [K26195]
- rrn16S (11542053): chloroplast 16S ribosomal RNA [K26195]
- rrn23S (11542010): chloroplast 23S ribosomal RNA [K26196]
- BNAC03G51790D (106347207): small ribosomal subunit protein mS75 [K27351]
- 106347794: small ribosomal subunit protein mS75 [K27351]
- 106388980: 60S acidic ribosomal protein P3-2 isoform X1 [K28397]
- 106367844: LOW QUALITY PROTEIN: 30S ribosomal protein 2, chloroplastic [K28431]
- 106390715: 30S ribosomal protein 2, chloroplastic [K28431]
- 106402581: 30S ribosomal protein 2, chloroplastic [K28431]
- 106402595: 30S ribosomal protein 2, chloroplastic-like [K28431]
- 125578426: 30S ribosomal protein 2, chloroplastic-like [K28431]

The pathway described above: Ribosome - Brassica napus (rape)
KEGG pathway bna03010
